One subsystem of EMBL GEMs Paenibacillus popilliae ATCC 14706, a genome-scale metabolic model of Paenibacillus popilliae ATCC 14706: 4 reactions and 6 genes.
The model file names no subsystems; reactions are grouped by the subsystem or pathway that their identifiers have in BiGG, VMH, KEGG or MetaCyc, so a group may be only a fragment of its pathway.

1. Alanine racemase, EC 5.1.1.1
   L-Alanine <=> D-Alanine  (cytosol)
   Genes: WP_006285120.1

2. L-alanine transaminase, EC 2.6.1.2
   2-Oxoglutarate + L-Alanine <=> L-Glutamate + Pyruvate  (cytosol)
   Genes: WP_006286178.1

3. Aspartate transaminase, EC 2.6.1.1
   2-Oxoglutarate + L-Aspartate <=> L-Glutamate + Oxaloacetate  (cytosol)
   Genes: WP_006288154.1

4. Asparagine synthase (glutamine-hydrolysing), EC 6.3.5.4
   L-Aspartate + ATP + L-Glutamine + H2O => AMP + L-Asparagine + L-Glutamate + H+ + Diphosphate  (cytosol)
   Genes: WP_006285606.1 or WP_006287340.1 or WP_042230091.1

Subsystem: Alanine and Aspartate Metabolism